# Cytoskeleton > cytoskeleton-nucleoskeleton linking > nuclear lamina

Organism: Arabidopsis thaliana
Source: MapMan bin assignment (Mercator4 X4, Ensembl Plants 39)

Cytoskeleton > cytoskeleton-nucleoskeleton linking > nuclear lamina > CRWN lamin-like protein (5):
LINC3 ATBCAT-5 LINC4 LINC1 LINC2

Cytoskeleton > cytoskeleton-nucleoskeleton linking > nuclear lamina > KAKU4 CRWN-interacting protein (1):
AT4G31430

Identifier: 20.4.3
Parent bin: Cytoskeleton > cytoskeleton-nucleoskeleton linking
Child terms with annotated genes: Cytoskeleton > cytoskeleton-nucleoskeleton linking > nuclear lamina > CRWN lamin-like protein (5); Cytoskeleton > cytoskeleton-nucleoskeleton linking > nuclear lamina > KAKU4 CRWN-interacting protein (1)
